Glutathione biosynthesis in Halomonas urmiana

Class: Sulfur metabolism. Proteins placed by automatic annotation (unreviewed entries).

Sub-pathway: glutathione from L-cysteine and L-glutamate
Step 1 of 2: glutamate--cysteine ligase (EC 6.3.2.2). Genes: gshA (FEI13_13115, A0A5R8MEH6)
  L-cysteine + L-glutamate + ATP = gamma-L-glutamyl-L-cysteine + ADP + phosphate + H(+) [RHEA:13285]
Step 2 of 2: glutathione synthase (EC 6.3.2.3). Genes: gshB (FEI13_00740, A0A5R8MND9)
  gamma-L-glutamyl-L-cysteine + glycine + ATP = glutathione + ADP + phosphate + H(+) [RHEA:13557]
